Organism: Orbus hercynius. Proteins placed by automatic annotation (unreviewed entries).

Sub-pathway: glycolate from 2-phosphoglycolate
Step 1 of 1: phosphoglycolate phosphatase (EC 3.1.3.18). Genes: DES39_1990 (A0A495RC51)
  2-phosphoglycolate + H2O = glycolate + phosphate [RHEA:14369]

Pathway: glycolate biosynthesis (organic acid metabolism) in Orbus hercynius.
